AMP biosynthesis via salvage pathway in Fructobacillus durionis

Class: Purine metabolism. Proteins placed by automatic annotation (unreviewed entries).

Sub-pathway: AMP from ADP
Step 1 of 1: adenylate kinase (EC 2.7.4.3). Genes: adk (SAMN05660453_0934, A0A1I1G187)
  AMP + ATP = 2 ADP [RHEA:12973]

Sub-pathway: AMP from adenine
Step 1 of 1: adenine phosphoribosyltransferase (EC 2.4.2.7). Genes: apt (SAMN05660453_0709, A0A1I1FEC4)
  AMP + diphosphate = 5-phospho-alpha-D-ribose 1-diphosphate + adenine [RHEA:16609]
